Peptidyl-diphthamide biosynthesis in Trichinella patagoniensis

Class: Protein modification. Proteins placed by automatic annotation (unreviewed entries).

Member: diphthine--ammonia ligase (EC 6.3.1.14). Genes: scat (T12_10731, A0A0V0ZDV7)
  diphthine-[translation elongation factor 2] + NH4(+) + ATP = diphthamide-[translation elongation factor 2] + AMP + diphosphate + H(+) [RHEA:19753]
Member: 2-(3-amino-3-carboxypropyl)histidine synthase (EC 2.5.1.108). Genes: dph1 (T12_14138, A0A0V1ACD8)
  L-histidyl-[translation elongation factor 2] + S-adenosyl-L-methionine = 2-[(3S)-amino-3-carboxypropyl]-L-histidyl-[translation elongation factor 2] + S-methyl-5'-thioadenosine + H(+) [RHEA:36783]
Member: diphthine methyl ester synthase (EC 2.1.1.314). Genes: Dph5 (T12_11116, A0A0V0ZN99)
  2-[(3S)-amino-3-carboxypropyl]-L-histidyl-[translation elongation factor 2] + 4 S-adenosyl-L-methionine = diphthine methyl ester-[translation elongation factor 2] + 4 S-adenosyl-L-homocysteine + 3 H(+) [RHEA:42652]
